TRNA-queuosine biosynthesis in Sutterella wadsworthensis 2_1_59BFAA

Class: tRNA modification. Proteins placed by automatic annotation (unreviewed entries).

Member: tRNA-guanosine(34) preQ1 transglycosylase (EC 2.4.2.29). Genes: tgt (HMPREF9465_01736, K1KG73)
  7-aminomethyl-7-carbaguanine + guanosine(34) in tRNA = 7-aminomethyl-7-carbaguanosine(34) in tRNA + guanine [RHEA:24104]
Member: S-adenosylmethionine:tRNA ribosyltransferase-isomerase (EC 2.4.99.17). Genes: queA (HMPREF9465_01735, K1JVL2)
  7-aminomethyl-7-carbaguanosine(34) in tRNA + S-adenosyl-L-methionine = epoxyqueuosine(34) in tRNA + adenine + L-methionine + 2 H(+) [RHEA:32155]
Member: epoxyqueuosine reductase (EC 1.17.99.6). Genes: HMPREF9465_01511 (K1JKW1)
  epoxyqueuosine(34) in tRNA + AH2 = queuosine(34) in tRNA + A + H2O [RHEA:32159]
